Spermidine biosynthesis in Candidatus Jettenia caeni

Class: Amine and polyamine biosynthesis. Proteins placed by automatic annotation (unreviewed entries).

Sub-pathway: spermidine from putrescine
Step 1 of 1: spermidine synthase (EC 2.5.1.16); thermospermine synthase (EC 2.5.1.79). Genes: speE (KSU1_A0023, I3IGE5)
  S-adenosyl 3-(methylsulfanyl)propylamine + putrescine = S-methyl-5'-thioadenosine + spermidine + H(+) [RHEA:12721]
  S-adenosyl 3-(methylsulfanyl)propylamine + spermidine = thermospermine + S-methyl-5'-thioadenosine + H(+) [RHEA:30515]
